Urate degradation in Oceanimonas doudoroffii

Class: Purine metabolism. Proteins placed by automatic annotation (unreviewed entries).

Sub-pathway: (S)-allantoin from urate
Step 3 of 3: 2-oxo-4-hydroxy-4-carboxy-5-ureidoimidazoline decarboxylase (EC 4.1.1.97). Genes: uraD (B6S08_09460, A0A233RJX2)
  5-hydroxy-2-oxo-4-ureido-2,5-dihydro-1H-imidazole-5-carboxylate + H(+) = (S)-allantoin + CO2 [RHEA:26301]
